Organism: Marchantia polymorpha
Source: MapMan bin assignment (MapMan store resource 538)

Ribonuclease activities (7):
mapoly0025s0013, mapoly0041s0034, mapoly0003s0246, mapoly0111s0056, mapoly0037s0113, mapoly0014s0058, mapoly0016s0172

Plastidial mRNA stabilisation (7):
mapoly0002s0014, mapoly0019s0086, mapoly0036s0031, mapoly0047s0104, mapoly0048s0090, mapoly0063s0054, mapoly0078s0010

MapMan bin: RNA processing > organelle machinery > RNA homeostasis
Identifier: 16.6.3
Parent bin: RNA processing > organelle machinery
Child terms with annotated genes: RNA processing > organelle machinery > RNA homeostasis > ribonuclease activities (7); RNA processing > organelle machinery > RNA homeostasis > plastidial mRNA stabilisation (7)
